Organism: Lactococcus hircilactis. Proteins placed by automatic annotation (unreviewed entries).

Sub-pathway: L-seryl-tRNA(Sec) from L-serine and tRNA(Sec)
Step 1 of 1: serine--tRNA ligase (EC 6.1.1.11). Genes: serS (GHI93_03110, A0A7X1Z8W2)
  tRNA(Sec) + L-serine + ATP = L-seryl-tRNA(Sec) + AMP + diphosphate + H(+) [RHEA:42580]
  tRNA(Ser) + L-serine + ATP = L-seryl-tRNA(Ser) + AMP + diphosphate + H(+) [RHEA:12292]

Pathway: selenocysteinyl-tRNA(Sec) biosynthesis (aminoacyl-trna biosynthesis) in Lactococcus hircilactis.
